# Folate biosynthesis - Candidatus Kinetoplastidibacterium galati
KEGG pathway kga00790
Organism: Candidatus Kinetoplastidibacterium galati (Prokaryotes > Bacteria > Betaproteobacteria > Kinetoplastidibacterium)
The steps and any description are KEGG's general ones. This genome's genes are matched to them by orthology.
Class: Metabolism > Metabolism of cofactors and vitamins

[PreQ1 biosynthesis, GTP => 7-Aminomethyl-7-deazaguanine (module M00988, complete in this genome)]
Step 1: GTP => Formamidopyrimidine nucleoside triphosphate. GTP + H2O <=> Formamidopyrimidine nucleoside triphosphate (R00428, EC 3.5.4.16). Catalysed by GTP cyclohydrolase IB: ST1E_0706.
Step 2: Formamidopyrimidine nucleoside triphosphate => 2,5-Diaminopyrimidine nucleoside triphosphate. Formamidopyrimidine nucleoside triphosphate + H2O <=> 2,5-Diaminopyrimidine nucleoside triphosphate + Formate (R05046, EC 3.5.4.16). Catalysed by GTP cyclohydrolase IB: ST1E_0706.
Step 3: 2,5-Diaminopyrimidine nucleoside triphosphate <=> 2,5-Diamino-6-(5'-triphosphoryl-3',4'-trihydroxy-2'-oxopentyl)-amino-4-oxopyrimidine (R05048, EC 3.5.4.16). Catalysed by GTP cyclohydrolase IB: ST1E_0706.
Step 4: 2,5-Diamino-6-(5'-triphosphoryl-3',4'-trihydroxy-2'-oxopentyl)-amino-4-oxopyrimidine => 7,8-Dihydroneopterin 3'-triphosphate. 7,8-Dihydroneopterin 3'-triphosphate + H2O <=> 2,5-Diamino-6-(5'-triphosphoryl-3',4'-trihydroxy-2'-oxopentyl)-amino-4-oxopyrimidine (R04639, EC 3.5.4.16). Catalysed by GTP cyclohydrolase IB: ST1E_0706.
Step 5: 7,8-Dihydroneopterin 3'-triphosphate => 6-Carboxy-5,6,7,8-tetrahydropterin. 7,8-Dihydroneopterin 3'-triphosphate + H2O <=> 6-Carboxy-5,6,7,8-tetrahydropterin + Acetaldehyde + Triphosphate (R09959, EC 4.1.2.50). Catalysed by 6-pyruvoyltetrahydropterin/6-carboxytetrahydropterin synthase: ST1E_0554.
Step 6: 6-Carboxy-5,6,7,8-tetrahydropterin => 7-Carboxy-7-carbaguanine. 6-Carboxy-5,6,7,8-tetrahydropterin <=> 7-Carboxy-7-carbaguanine + Ammonia (R10002, EC 4.3.99.3). Catalysed by 7-carboxy-7-deazaguanine synthase: ST1E_0553.
Step 7: 7-Carboxy-7-carbaguanine => 7-Cyano-7-carbaguanine. 2 ATP + Ammonia + 7-Carboxy-7-carbaguanine <=> 2 AMP + 2 Diphosphate + 7-Cyano-7-carbaguanine (R09978, EC 6.3.4.20). Catalysed by 7-cyano-7-deazaguanine synthase: ST1E_0325.
Step 8: 7-Cyano-7-carbaguanine => 7-Aminomethyl-7-carbaguanine. 7-Aminomethyl-7-carbaguanine + 2 NADP+ <=> 7-Cyano-7-carbaguanine + 2 NADPH + 2 H+ (R07605, EC 1.7.1.13). Catalysed by 7-cyano-7-deazaguanine reductase: ST1E_0458.

[Tetrahydrofolate biosynthesis, GTP => THF (module M00126, partly present)]
Step 1: GTP => Formamidopyrimidine nucleoside triphosphate. Reaction R00428 (ST1E_0706), as in step 1 of module M00988.
Step 2: Formamidopyrimidine nucleoside triphosphate => 2,5-Diaminopyrimidine nucleoside triphosphate. Reaction R05046 (ST1E_0706), as in step 2 of module M00988.
Step 3: 2,5-Diaminopyrimidine nucleoside triphosphate => 2,5-Diamino-6-(5'-triphosphoryl-3',4'-trihydroxy-2'-oxopentyl)-amino-4-oxopyrimidine. Reaction R05048 (ST1E_0706), as in step 3 of module M00988.
Step 4: 2,5-Diamino-6-(5'-triphosphoryl-3',4'-trihydroxy-2'-oxopentyl)-amino-4-oxopyrimidine => 7,8-Dihydroneopterin 3'-triphosphate. Reaction R04639 (ST1E_0706), as in step 4 of module M00988.
Step 5: 7,8-Dihydroneopterin 3'-triphosphate => Dihydroneopterin phosphate. Reaction R04638. No gene is listed for this step.
Step 6: Dihydroneopterin phosphate => 7,8-Dihydroneopterin. Reaction R04621. No gene is listed for this step.
Step 7: 7,8-Dihydroneopterin => 6-(Hydroxymethyl)-7,8-dihydropterin. 7,8-Dihydroneopterin <=> Glycolaldehyde + 6-(Hydroxymethyl)-7,8-dihydropterin (R03504, EC 4.1.2.25). Catalysed by 7,8-dihydroneopterin aldolase/epimerase/oxygenase: ST1E_0281.
Step 8: 6-(Hydroxymethyl)-7,8-dihydropterin => 6-Hydroxymethyl-7,8-dihydropterin diphosphate. ATP + 6-(Hydroxymethyl)-7,8-dihydropterin <=> AMP + 6-Hydroxymethyl-7,8-dihydropterin diphosphate (R03503, EC 2.7.6.3). Catalysed by 2-amino-4-hydroxy-6-hydroxymethyldihydropteridine diphosphokinase: ST1E_0967.
Step 9: From the product of step 7: 6-(Hydroxymethyl)-7,8-dihydropterin => Dihydropteroate. 6-(Hydroxymethyl)-7,8-dihydropterin + 4-Aminobenzoate <=> Dihydropteroate + H2O (R03066, EC 2.5.1.15). Catalysed by dihydropteroate synthase: ST1E_0419.
Step 10: From the product of step 8: 6-Hydroxymethyl-7,8-dihydropterin diphosphate => Dihydropteroate. 6-Hydroxymethyl-7,8-dihydropterin diphosphate + 4-Aminobenzoate <=> Diphosphate + Dihydropteroate (R03067, EC 2.5.1.15). Catalysed by dihydropteroate synthase: ST1E_0419.
Step 11: Dihydropteroate => Dihydrofolate. ATP + Dihydropteroate + L-Glutamate <=> ADP + Orthophosphate + Dihydrofolate (R02237, EC 6.3.2.12, 6.3.2.17). Catalysed by dihydrofolate synthase / folylpolyglutamate synthase: ST1E_0621.
Step 12: Dihydrofolate <=> Tetrahydrofolate. Tetrahydrofolate + NAD+ <=> Dihydrofolate + NADH + H+ (R00936, EC 1.5.1.3). Catalysed by dihydrofolate reductase: ST1E_0341. Alternatively: Tetrahydrofolate + NADP+ <=> Dihydrofolate + NADPH + H+ (R00939, EC 1.5.1.3). Catalysed by dihydrofolate reductase: ST1E_0341.

[Further reactions]
GTP => 2,5-Diamino-6-(5-phospho-D-ribosylamino)pyrimidin-4(3H)-one. GTP + 4 H2O <=> Formate + 2,5-Diamino-6-(5-phospho-D-ribosylamino)pyrimidin-4(3H)-one + 2 Orthophosphate (R00425, EC 3.5.4.25). Catalysed by 3,4-dihydroxy 2-butanone 4-phosphate synthase / GTP cyclohydrolase II: ST1E_0570.
7,8-Dihydroneopterin 3'-triphosphate => 6-Pyruvoyltetrahydropterin. 7,8-Dihydroneopterin 3'-triphosphate <=> 6-Pyruvoyltetrahydropterin + Triphosphate (R04286, EC 4.2.3.12). Catalysed by 6-pyruvoyltetrahydropterin/6-carboxytetrahydropterin synthase: ST1E_0554.
7,8-Dihydroneopterin => 7,8-Dihydroxanthopterin. 7,8-Dihydroneopterin + Oxygen <=> 7,8-Dihydroxanthopterin + Formate + Glycolaldehyde (R11037, EC 1.13.11.81). Catalysed by 7,8-dihydroneopterin aldolase/epimerase/oxygenase: ST1E_0281.
7,8-Dihydroneopterin <=> 7,8-Dihydromonapterin (R11073, EC 5.1.99.8). Catalysed by 7,8-dihydroneopterin aldolase/epimerase/oxygenase: ST1E_0281.
Dihydrofolate <=> Folate. Dihydrofolate + NAD+ <=> Folate + NADH + H+ (R02235, EC 1.5.1.3). Catalysed by dihydrofolate reductase: ST1E_0341.
Folate => Tetrahydrofolate. Tetrahydrofolate + 2 NAD+ <=> Folate + 2 NADH + 2 H+ (R00937, EC 1.5.1.3). Catalysed by dihydrofolate reductase: ST1E_0341.
Tetrahydrofolate <=> THF-L-glutamate. ATP + Tetrahydrofolate + L-Glutamate <=> ADP + Orthophosphate + THF-L-glutamate (R00942, EC 6.3.2.17). Catalysed by dihydrofolate synthase / folylpolyglutamate synthase: ST1E_0621.
Folate => Tetrahydrofolate. Tetrahydrofolate + 2 NADP+ <=> Folate + 2 NADPH + 2 H+ (R00940, EC 1.5.1.3). Catalysed by dihydrofolate reductase: ST1E_0341.
Dihydrofolate <=> Folate. Dihydrofolate + NADP+ <=> Folate + NADPH + H+ (R02236, EC 1.5.1.3). Catalysed by dihydrofolate reductase: ST1E_0341.
7,8-Dihydrobiopterin => Tetrahydrobiopterin. Tetrahydrobiopterin + NADP+ <=> 7,8-Dihydrobiopterin + NADPH + H+ (R11765, EC 1.5.1.3). Catalysed by dihydrofolate reductase: ST1E_0341.
THF-polyglutamate <=> THF-polyglutamate. ATP + THF-polyglutamate(n) + L-Glutamate <=> ADP + Orthophosphate + THF-polyglutamate(n+1) (R04241, EC 6.3.2.17). Catalysed by dihydrofolate synthase / folylpolyglutamate synthase: ST1E_0621.

[Modules complete in this genome]
PreQ1 biosynthesis, GTP => 7-Aminomethyl-7-deazaguanine (M00988)
